# RNA processing > RNA 3'-end processing > snRNA maturation > DSP snRNA processing complex > component DSP4

Organism: Capsicum annuum
Source: MapMan bin assignment (PLAZA 5.0)

Genes assigned to this bin (1):
- CAN.G732.14

Identifier: 16.3.2.1.4
Parent bin: RNA processing > RNA 3'-end processing > snRNA maturation > DSP snRNA processing complex
